Path2Models BMID000000142071: D-Glutamine and D-glutamate metabolism
Organism: Cyanobacterium stanieri (strain ATCC 29140 / PCC 7202)
6 reactions and 8 genes.
The model assigns no subsystems; reactions are grouped by the KEGG pathway of their KEGG reaction, so a group may be only a fragment of its pathway. Arrows are two-way because the pipeline did not curate directions.

1. UDP-N-acetylmuramoyl-L-alanine:D-glutamate ligase(ADP-forming) (MNXR5205_i), EC 6.3.2.9
   H(+) + ADP + phosphate + UDP-N-acetylmuramoyl-L-alanyl-D-glutamate(4-) <-> UDP-N-acetylmuramoyl-L-alaninate(3-) + ATP + D-glutamate  (intracellular)
   Genes: Cyast_2864
   KEGG R02783

2. glutamate racemase (MNXR31606_i), EC 5.1.1.3
   L-glutamate <-> D-glutamate  (intracellular)
   Genes: Cyast_2501
   KEGG R00260

3. UDP-N-acetylmuramate:L-alanine ligase (ADP-forming) (MNXR55986_i), EC 6.3.2.8
   H(+) + UDP-N-acetylmuramoyl-L-alaninate(3-) + ADP + phosphate <-> ATP + L-alanine zwitterion + UDP-N-acetyl-alpha-D-muramate  (intracellular)
   Genes: Cyast_0273
   KEGG R03193

4. L-Glutamine amidohydrolase (MNXR32746_i), EC 1.4.1.13, 1.4.7.1, 3.5.1.2, 3.5.1.38, 4.3.3.6, 6.3.5.4, 6.3.5.5
   H2O + L-glutamine zwitterion <-> NH4(+) + L-glutamate  (intracellular)
   Genes: Cyast_1756 or Cyast_2883
   KEGG R00256

5. L-Glutamate:NADP+ oxidoreductase (deaminating) (MNXR33333_i), EC 1.4.1.13, 1.4.1.2, 1.4.1.3, 1.4.1.4
   H2O + NADP(+) + L-glutamate <-> H(+) + NH4(+) + 2-oxoglutarate + NADPH  (intracellular)
   Genes: Cyast_1011 or Cyast_2053 or Cyast_2877
   KEGG R00248

6. L-glutamate:NAD+ oxidoreductase (deaminating) (MNXR32818_i), EC 1.4.1.2, 1.4.1.3, 1.4.1.4
   H2O + NAD(+) + L-glutamate <-> H(+) + NADH(2-) + NH4(+) + 2-oxoglutarate  (intracellular)
   Genes: Cyast_1011 or Cyast_2053 or Cyast_2877
   KEGG R00243